Cell cycle organisation > mitosis and meiosis > sister chromatid separation > cohesin regulator complex > component SCC3
Anthoceros agrestis, MapMan bin assignment (PLAZA 5.0)

Identifier: 13.3.4.1.5
Parent bin: Cell cycle organisation > mitosis and meiosis > sister chromatid separation > cohesin regulator complex

Genes assigned to this bin (1):
- AagrBONN_evm.TU.Sc2ySwM_369.560
